L-valine biosynthesis in Paucilactobacillus oligofermentans DSM 15707 = LMG 22743

Class: Amino-acid biosynthesis. Proteins placed by automatic annotation (unreviewed entries).

Sub-pathway: L-valine from pyruvate
Step 4 of 4: branched-chain-amino-acid transaminase (EC 2.6.1.42). Genes: FC70_GL000367 (A0A0R1RM08)
  L-valine + 2-oxoglutarate = 3-methyl-2-oxobutanoate + L-glutamate [RHEA:24813]
  L-isoleucine + 2-oxoglutarate = (S)-3-methyl-2-oxopentanoate + L-glutamate [RHEA:24801]
  L-leucine + 2-oxoglutarate = 4-methyl-2-oxopentanoate + L-glutamate [RHEA:18321]
